Sec pathway in Escherichia coli K-12 sub MG1655

Genome GCF_000005845.2 (Gammaproteobacteria); 8 of 9 orthologous groups present.

- SecA, Preprotein translocase subunit SecA (COG0653): b0098 (NP_414640.1, 901 aa)
- SecB, Preprotein translocase subunit SecB (COG1952): b3609 (NP_418066.1, 155 aa)
- SecE, Preprotein translocase subunit SecE (COG0690): b3981 (NP_418408.1, 127 aa)
- SecG, Protein translocase subunit SecG (COG1314): b3175 (NP_417642.1, 110 aa)
- SecY, Preprotein translocase subunit SecY (COG0201): b3300 (NP_417759.1, 443 aa)
- Srp, Signal recognition particle GTPase Srp/Ffh (COG0541): b2610 (NP_417101.1, 453 aa)
- FtsY, Signal recognition particle GTPase FtsY (COG0552): b3464 (NP_417921.1, 497 aa)
- YidC, Membrane protein insertase Oxa1/YidC/SpoIIIJ (COG0706): b3705 (NP_418161.1, 548 aa)
Not found in this genome: Oxa1 (COG1422)
